MapMan bin: polyamine metabolism > synthesis > ornithine decarboxylase;amino acid metabolism > synthesis
Species: Chlamydomonas reinhardtii
Database: MapMan bin assignment (MapMan 3, JGI v5.5)
Parent bin: polyamine metabolism > synthesis > ornithine decarboxylase;amino acid metabolism
Child terms with annotated genes: polyamine metabolism > synthesis > ornithine decarboxylase;amino acid metabolism > synthesis > aspartate family (1)

polyamine metabolism > synthesis > ornithine decarboxylase;amino acid metabolism > synthesis > aspartate family (1):
CHLRE_03g159500v5
